brassinosteroids inactivation

Organism: Citrus sinensis
Source: SweetorangeCyc enzyme list, placed on PMN pathways by enzyme name (computationally predicted pathway/genome database)

Identifier: PWY-6546
Pathway class: Metabolite Inactivation; Metabolic Clusters; Plant Hormone Degradation
Linked pathways: brassinolide -> brassinosteroid biosynthesis II -> brassinosteroid biosynthesis I; castasterone -> brassinosteroid biosynthesis II -> brassinosteroid biosynthesis I
Evidence in the reference record: experimental
References: PMID 14605216, 16214889

Summary (from the reference record of this pathway):
Brassinosteroids (BR) are growth-promoting plant hormones. Brassinolide is the most active BR, whereas 26-hydroxybrassinolide is an inactive hormone [PMID 14605216]. Two CYP450s have been identified in Arabidopsis to inactivate BR, however via different biochemical mechanisms. CYP734A1 (previously called CYP72B1) was shown, biochemically and genetically, to be a C-26 hydroxylase that inactivates BR by converting brassinolide and castasteron to 26-hydroxybrassinolide and 26-hydroxycastasterone, respectively [PMID 14605216]. CYP72C1 is a homolog of CYP734A1. Although metabolite analysis of CYP72C1 over-expression mutant indicated that brassinolide, castasterone, 6-deoxocastasterone, 3-dehydro-6-deoxoteasterone, 6-deoxotyphasterol and typhasterol are all potential substrates of CYP72C1, no corresponding C-26 hydroxylation products was found [PMID 15773851]. The mode of action for CYP72C1 is unclear. In addition to 26-hydroxylation, BR may be inactivated by 23-O-glucosulation. Over-expression of the Arabidopsis UDP-glucosyltransferase UGT73C5 in Arabidopsis plants led to BR-deficient phenotypes. Feeding the UGT73C5-overexpressing plants with castasterone (CS) and brassinolide (BL) caused a two orders of magnitude increase of 23-O-glucosides of CS and BL. The results suggested a role of glucosylation by UGT73C5 in BR homeostasis [PMID 16214889]. A brassinosteroid sulfotransferase activity was also found in Arabidopsis which indicating another possible route of BR-inactivation [PMID 17039368].

Reactions in order:
1. castasterone + 3'-phosphoadenylyl-sulfate => a castasterone-sulfate + adenosine 3',5'-bisphosphate (EC 2.8.2; RXN-10876)
   no enzyme is linked to this step in the database
2. brassinolide + 3'-phosphoadenylyl-sulfate => a brassinolide sulfate + adenosine 3',5'-bisphosphate (EC 2.8.2; RXN-10875)
   no enzyme is linked to this step in the database
3. brassinolide + UDP-α-D-glucose => brassinolide-23-O-glucoside + UDP + H+ (EC 2.4.1; RXNQT-4397)
   no enzyme is linked to this step in the database
4. castasterone + UDP-α-D-glucose => castasterone-23-O-glucoside + UDP + H+ (EC 2.4.1; RXNQT-4398)
   no enzyme is linked to this step in the database
5. brassinolide + dioxygen + a reduced two electron carrier => 26-hydroxybrassinolide + H2O + an oxidized electron carrier (RXN-11541)
   enzyme: brassinolide C-26 hydroxylase, encoded by ORANGE1.1G012459M.G, ORANGE1.1G016000M.G, ORANGE1.1G038623M.G, ORANGE1.1G041738M.G, ORANGE1.1G008935M.G, ORANGE1.1G012962M.G, ORANGE1.1G009043M.G, ORANGE1.1G035519M.G, ORANGE1.1G039293M.G
6. castasterone + dioxygen + a reduced two electron carrier => 26-hydroxycastasterone + H2O + an oxidized electron carrier (EC 1.14.14; RXN-11540)
   enzyme: castasterone C-26 hydroxylase, encoded by ORANGE1.1G012459M.G, ORANGE1.1G016000M.G, ORANGE1.1G038623M.G, ORANGE1.1G041738M.G, ORANGE1.1G008935M.G, ORANGE1.1G012962M.G, ORANGE1.1G009043M.G, ORANGE1.1G035519M.G, ORANGE1.1G039293M.G

Genes (9): ORANGE1.1G012459M.G, ORANGE1.1G016000M.G, ORANGE1.1G038623M.G, ORANGE1.1G041738M.G, ORANGE1.1G008935M.G, ORANGE1.1G012962M.G, ORANGE1.1G009043M.G, ORANGE1.1G035519M.G, ORANGE1.1G039293M.G
